Organism: Pogonomyrmex barbatus. Proteins placed by automatic annotation (unreviewed entries).

Sub-pathway: (S)-3-hydroxy-3-methylglutaryl-CoA from 3-isovaleryl-CoA
Step 1 of 3: isovaleryl-CoA dehydrogenase (EC 1.3.8.4); short-chain acyl-CoA dehydrogenase (EC 1.3.8.1). Genes: LOC105425194 (A0A6I9W6C0)
  3-methylbutanoyl-CoA + oxidized [electron-transfer flavoprotein] + H(+) = 3-methylbut-2-enoyl-CoA + reduced [electron-transfer flavoprotein] [RHEA:12276]
  hexanoyl-CoA + oxidized [electron-transfer flavoprotein] + H(+) = (2E)-hexenoyl-CoA + reduced [electron-transfer flavoprotein] [RHEA:43464]
  butanoyl-CoA + oxidized [electron-transfer flavoprotein] + H(+) = (2E)-butenoyl-CoA + reduced [electron-transfer flavoprotein] [RHEA:24004]
  pentanoyl-CoA + oxidized [electron-transfer flavoprotein] + H(+) = (2E)-pentenoyl-CoA + reduced [electron-transfer flavoprotein] [RHEA:43456]
Step 2 of 3: methylcrotonoyl-CoA carboxylase (EC 6.4.1.4). Genes: LOC105431266 (A0A8N1S8S6)
  3-methylbut-2-enoyl-CoA + hydrogencarbonate + ATP = 3-methyl-(2E)-glutaconyl-CoA + ADP + phosphate + H(+) [RHEA:13589]

Pathway: L-leucine degradation (amino-acid degradation) in Pogonomyrmex barbatus.
